# Nutrient uptake > phosphorus assimilation > phosphate homeostasis > E3 ubiquitin ligase (NLA)

Organism: Manihot esculenta
Source: MapMan bin assignment (MapMan store resource 540)

Genes assigned to this bin (3):
- LOC110615773 (probable E3 ubiquitin-protein ligase BAH1-like 1)
- LOC110618994 (probable E3 ubiquitin-protein ligase BAH1-like 1)
- LOC110622457 (probable E3 ubiquitin-protein ligase BAH1-like)

Identifier: 25.3.3.2
Parent bin: Nutrient uptake > phosphorus assimilation > phosphate homeostasis
